Organism: Mus musculus (translated from human by orthology)
Evidence: text mining, prediction, high-throughput screens or automatic expansion of pathway diagrams; not curated as such by hand

Text-mined or predicted regulation:
- Transcription factors without a cited paper, each regulates transcription of [this gene product]: Arid2, Bcl6, Bhlhe40, Esrra, Etv1, Hbp1, Hhex, Hsf1, Mbd1, Mbd3, Mnt, Mxi1, Mybl2, Nr2f1, Nr2f6, Srebf2, Zbtb7a [ReMap, DoRothEA confidence D]; Cebpa, Ctcf, Egr1, Foxp1, Gata3, Prdm14, Sox2, Stat1, Tfap2c, Znf263 [PAZAR, DoRothEA confidence D]; E2f1, Foxa2 [ENCODE-proximal]; Esr1 [HOCOMOCO, PAZAR, DoRothEA confidence C]; Foxa1 [ENCODE-proximal, PAZAR, DoRothEA confidence D]; Hnf4a [ARACNe-GTEx, PAZAR, DoRothEA confidence D]; Klf5 [HOCOMOCO, ReMap, DoRothEA confidence C]

Target: Spire2
Identifier: Q8K1S6
Protein name: Protein spire homolog 2